MapMan bin: Cellular respiration > oxidative phosphorylation > ATP synthase complex > peripheral MF1 subcomplex > subunit delta_
Species: Ostreococcus lucimarinus
Database: MapMan bin assignment (Mercator4 X4, Ensembl Plants 39)
Identifier: 2.4.6.2.5
Parent bin: Cellular respiration > oxidative phosphorylation > ATP synthase complex > peripheral MF1 subcomplex

Genes assigned to this bin (1):
- OSTLU_35127 (F-ATPase family transporter: protons (mitochondrial))
